Lipoate biosynthesis in Fuscovulum blasticum 285

Genome GCF_003071405.1 (Alphaproteobacteria); 2 of 3 orthologous groups present.

- LipA, Lipoate synthase (COG0320; EC 2.8.1.8): B6K69_RS02195 (WP_108642613.1, 316 aa)
  [[Fe-S] cluster scaffold protein carrying a second [4Fe-4S](2+) cluster] + N(6)-octanoyl-L-lysyl-[protein] + 2 oxidized [2Fe-2S]-[ferredoxin] + 2 S-adenosyl-L-methionine + 4 H(+) = [[Fe-S] cluster scaffold protein] + N(6)-[(R)-dihydrolipoyl]-L-lysyl-[protein] + 4 Fe(3+) + 2 hydrogen sulfide + 2 5'-deoxyadenosine + 2 L-methionine + 2 reduced [2Fe-2S]-[ferredoxin]
- LipB, Lipoate-protein ligase B (COG0321; EC 2.3.1.181): B6K69_RS16855 (WP_108644989.1, 224 aa)
  octanoyl-[ACP] + L-lysyl-[protein] = N(6)-octanoyl-L-lysyl-[protein] + holo-[ACP] + H(+)
Not found in this genome: LplA (COG0095)
